Organism: Janibacter limosus. Proteins placed by automatic annotation (unreviewed entries).

Sub-pathway: sn-glycerol 3-phosphate from glycerol
Step 1 of 1: glycerol kinase (EC 2.7.1.30). Genes: glpK (EXU32_04570, A0A4P6MVL0)
  glycerol + ATP = sn-glycerol 3-phosphate + ADP + H(+) [RHEA:21644]

Pathway: glycerol degradation via glycerol kinase pathway (polyol metabolism) in Janibacter limosus.
